Organism: Pelagerythrobacter marensis KCTC 22370, genome GCF_001028625.1 (Alphaproteobacteria); 8 of 10 orthologous groups of one pathway present.

- ThrA, Homoserine dehydrogenase (COG0460; EC 1.1.1.3): AM2010_RS10590 (WP_047807910.1, 436 aa)
- MetC, Cystathionine gamma-synthase (COG0626; EC 2.5.1.48): AM2010_RS02290 (WP_082132776.1, 417 aa), AM2010_RS02450 (WP_047805723.1, 401 aa), AM2010_RS08690 (WP_047806735.1, 439 aa)
- MET2, Homoserine O-acetyltransferase (COG2021; EC 2.3.1.31): AM2010_RS13055 (WP_047807442.1, 370 aa)
- MET17, O-acetylhomoserine sulfhydrylase (COG2873; EC 2.5.1.49): AM2010_RS05065 (WP_047806156.1, 429 aa)
- MetE, Methionine synthase II (cobalamin-independent) (COG0620; EC 2.1.1.14): AM2010_RS05510 (WP_047806215.1, 775 aa)
- MetH1, Methionine synthase I (cobalamin-dependent), methyltransferase domain (COG0646; EC 2.1.1.13): AM2010_RS12835 (WP_047807406.1, 348 aa)
- MetH2, Methionine synthase I, cobalamin-binding domain (COG1410; EC 2.1.1.13): AM2010_RS12845 (WP_047807408.1, 871 aa)
- MetK, S-adenosylmethionine synthetase (COG0192; EC 2.5.1.6): AM2010_RS10115 (WP_047806954.1, 402 aa)
Not found in this genome: MetA (COG1897), MetK2 (COG1812)

Pathway or system: Methionine biosynthesis.
